Organism: Humulus lupulus var. lupulus

Inferred computationally, by protein orthology, from the curated rice pathway; names of forms and residue numbers follow that pathway's proteins.

Steps, following the curated links (steps without a link are placed after those that make their inputs):

Step 1. dihydroneopterin aldolase
Inputs: dihydroneopterin
Outputs: glycolaldehyde + 6-hydroxymethyl-dihydropterin
Location: cytosol
Catalysed by: HUMLU_pri_001246F.g9.t2, dihydroneopterin aldolase activity (EC 4.1.2.25)
Where:
  dihydroneopterin = 7,8-dihydroneopterin
Leads to: step 2

Step 2. 2-amino-4-hydroxy-6-hydroxymethyldihydropteridine pyrophosphokinase
Inputs: 6-hydroxymethyl-dihydropterin + ATP
Outputs: 2-amino-4-hydroxy-6-hydroxymethyl-7,8-dihydropteridine diphosphate + AMP
Location: cytosol
Catalysed by: 2-amino-4-hydroxy-6-hydroxymethyldihydropteridine diphosphokinase, 2-amino-4-hydroxy-6-hydroxymethyldihydropteridine diphosphokinase activity (EC 2.7.6.3)
Where:
  2-amino-4-hydroxy-6-hydroxymethyl-7,8-dihydropteridine diphosphate = (2-amino-4-hydroxy-7,8-dihydropteridin-6-yl)methyl trihydrogen diphosphate
  2-amino-4-hydroxy-6-hydroxymethyldihydropteridine diphosphokinase = any of HUMLU_pri_001215F.g16.t1, Homologues of OsFBX395 - F-box domain containing protein (LOC_OS11G03680.1)
  Homologues of OsFBX395 - F-box domain containing protein (LOC_OS11G03680.1) = any of HUMLU_pri_000175F.g5.t1, HUMLU_pri_000011F.g51.t1, HUMLU_pri_011415F.g4.t1, HUMLU_pri_001968F.g12.t1, HUMLU_pri_003408F.g3.t1, HUMLU_pri_004715F.g29.t1, HUMLU_pri_000100F.g38.t1, HUMLU_pri_000577F.g31.t1, HUMLU_pri_000011F.g53.t1, HUMLU_pri_004839F.g4.t1, HUMLU_pri_003045F.g10.t1, HUMLU_pri_002327F.g8.t1, HUMLU_pri_001071F.g25.t1, HUMLU_pri_000100F.g30.t1, HUMLU_pri_004619F.g11.t1, HUMLU_pri_000506F.g14.t1, HUMLU_pri_000577F.g42.t1, HUMLU_pri_008748F.g2.t1, HUMLU_pri_006800F.g11.t1, HUMLU_pri_000625F.g79.t1, HUMLU_pri_000100F.g31.t1, HUMLU_pri_000645F.g51.t1, HUMLU_pri_000011F.g52.t1, HUMLU_pri_000870F.g26.t1, HUMLU_pri_001968F.g14.t1
Leads to: step 3

Step 3. Dihydropteroate synthase
Inputs: ABENZ + 2-amino-4-hydroxy-6-hydroxymethyl-7,8-dihydropteridine diphosphate
Outputs: 7,8-dihydropteroate + PPi
Location: cytosol
Catalysed by: dihydropteroate synthase, dihydropteroate synthase activity (EC 2.5.1.15)
Where:
  ABENZ = 4-aminobenzoic acid
  7,8-dihydropteroate = 7,8-dihydropteroic acid
  dihydropteroate synthase = any of HUMLU_pri_001215F.g16.t1, HUMLU_pri_000069F.g122.t2

Step 4. dihydrofolate reductase
Inputs: DHF + NADPH + H+
Outputs: NADP+ + THF
Location: cytosol
Catalysed by: HUMLU_pri_002249F.g7.t2, dihydrofolate reductase activity (EC 1.5.1.3)
Where:
  DHF = dihydrofolate(2-)
  THF = (6S)-5,6,7,8-tetrahydrofolate(2-)
Leads on, in another pathway, to: folylpolyglutamate synthetase; tetrahydrofolate synthase; Glycine hydroxymethyltransferase; Glycine hydroxymethyltransferase II

Step 5. phosphoribosylglycinamide formyltransferase
Inputs: 10-formyl-THF + PRGA
Outputs: N-Formyl-GAR + THF
Location: cytosol
Catalysed by: HUMLU_pri_008762F.g13.t1, phosphoribosylglycinamide formyltransferase activity (EC 2.1.2.2)
Where:
  10-formyl-THF = 10-formyltetrahydrofolate(2-)
  PRGA = N(1)-(5-phospho-beta-D-ribosyl)glycinamide(1-)
  N-Formyl-GAR = N(2)-formyl-N(1)-(5-phospho-beta-D-ribosyl)glycinamide(2-)

Participating genes (30): HUMLU_pri_000011F.g51.t1, HUMLU_pri_000011F.g52.t1, HUMLU_pri_000011F.g53.t1, HUMLU_pri_000069F.g122.t2, HUMLU_pri_000100F.g30.t1, HUMLU_pri_000100F.g31.t1, HUMLU_pri_000100F.g38.t1, HUMLU_pri_000175F.g5.t1, HUMLU_pri_000506F.g14.t1, HUMLU_pri_000577F.g31.t1, HUMLU_pri_000577F.g42.t1, HUMLU_pri_000625F.g79.t1, HUMLU_pri_000645F.g51.t1, HUMLU_pri_000870F.g26.t1, HUMLU_pri_001071F.g25.t1, HUMLU_pri_001215F.g16.t1, HUMLU_pri_001246F.g9.t2, HUMLU_pri_001968F.g12.t1, HUMLU_pri_001968F.g14.t1, HUMLU_pri_002249F.g7.t2, HUMLU_pri_002327F.g8.t1, HUMLU_pri_003045F.g10.t1, HUMLU_pri_003408F.g3.t1, HUMLU_pri_004619F.g11.t1, HUMLU_pri_004715F.g29.t1, HUMLU_pri_004839F.g4.t1, HUMLU_pri_006800F.g11.t1, HUMLU_pri_008748F.g2.t1, HUMLU_pri_008762F.g13.t1, HUMLU_pri_011415F.g4.t1

Name of the pathway: Tetrahydrofolate biosynthesis I
Plant Reactome R-HLP-1119265; GO: tetrahydrofolate biosynthetic process (GO:0046654)

Parent pathway: Cofactor biosyntheses